Organism: Sediminihaliea albiluteola. Proteins placed by automatic annotation (unreviewed entries).

Member: thymidylate synthase (EC 2.1.1.45). Genes: thyA (H2508_10400, A0A7W2TX98)
  dUMP + (6R)-5,10-methylene-5,6,7,8-tetrahydrofolate = 7,8-dihydrofolate + dTMP [RHEA:12104]

Pathway: dTTP biosynthesis (pyrimidine metabolism) in Sediminihaliea albiluteola.
